cokagem C.okamuranus carotenoid curated: pyridine nucleotide cycling (plants)
Organism: Cladosiphon okamuranus
6 reactions and 166 genes.

1. NAD+ diphosphatase
   NAD+ + H2O -> AMP + β-nicotinamide D-ribonucleotide + 2 H+  (cytosol)
   Genes: g7105.t1

2. β-nicotinamide D-ribonucleotide phosphohydrolase
   H2O + β-nicotinamide D-ribonucleotide -> 1-(β-D ribofuranosyl)nicotinamide + phosphate  (cytosol)
   Genes: (g8392.t1) or (g7123.t1) or (g16594.t1) or (g15565.t1) or (g8068.t1) or (g3955.t1) or (g17078.t1)

3. nicotinate phosphoribosyltransferase
   H2O + 5-phospho-α-D-ribose 1-diphosphate + ATP + nicotinate -> β-nicotinate D-ribonucleotide + diphosphate + ADP + phosphate  (cytosol)
   Genes: g6645.t1

4. nicotinate-mononucleotide adenylyltransferase
   ATP + H+ + β-nicotinate D-ribonucleotide -> nicotinate adenine dinucleotide + diphosphate  (cytosol)
   Genes: (g15649.t2) or (g15649.t1)

5. NAD+ synthetase, glutamine dependent
   H2O + nicotinate adenine dinucleotide + ATP + L-glutamine -> H+ + L-glutamate + NAD+ + AMP + diphosphate  (cytosol)
   Genes: g4877.t1

6. rxn02401
   ATP + β-D-ribosylnicotinate -> H+ + β-nicotinate D-ribonucleotide + ADP  (cytosol)
   Genes: (g8587.t1) or (g10441.t1) or (g13183.t1) or (g9300.t1) or (g5635.t1) or (g18535.t1) or (g4531.t1) or (g17489.t1) or (g6924.t1) or (g6920.t1) or (g10135.t1) or (g10093.t1) or (g11414.t1) or (g12558.t1) or (g11416.t1) or (g5550.t1) or (g10061.t1) or (g4602.t1) or (g15185.t1) or (g16488.t1) or (g6379.t1) or (g6937.t1) or (g6937.t2) or (g11310.t1) or (g11452.t1) or (g10874.t1) or (g17254.t1) or (g3362.t1) or (g12179.t1) or (g18019.t1) or (g13207.t1) or (g7976.t1) or (g12071.t1) or (g7449.t1) or (g16794.t1) or (g12727.t1) or (g8092.t1) or (g14042.t1) or (g16009.t1) or (g18907.t1) or (g3420.t1) or (g16010.t1) or (g11530.t1) or (g4349.t1) or (g10191.t1) or (g9700.t1) or (g4367.t1) or (g16329.t1) or (g19195.t1) or (g11529.t1) or (g5792.t1) or (g9699.t1) or (g18780.t1) or (g4290.t2) or (g4290.t1) or (g9416.t1) or (g16012.t1) or (g11199.t1) or (g13758.t1) or (g14971.t1) or (g8537.t1) or (g8941.t1) or (g18472.t1) or (g5794.t1) or (g14041.t1) or (g4246.t1) or (g4246.t2) or (g14043.t1) or (g8342.t1) or (g4378.t1) or (g15101.t1) or (g15101.t2) or (g17996.t1) or (g10043.t1) or (g17016.t1) or (g6853.t1) or (g9797.t3) or (g16011.t1) or (g8089.t1) or (g12067.t1) or (g11443.t1) or (g15968.t1) or (g12702.t1) or (g9797.t1) or (g9797.t2) or (g10042.t1) or (g4245.t1) or (g5856.t1) or (g17017.t1) or (g13371.t1) or (g7110.t1) or (g8483.t1) or (g16767.t1) or (g4702.t1) or (g10720.t1) or (g9103.t1) or (g12270.t1) or (g11689.t1) or (g12540.t1) or (g16111.t1) or (g15277.t1) or (g5634.t1) or (g10460.t1) or (g7434.t1) or (g11346.t1) or (g4173.t1) or (g4401.t1) or (g9642.t1) or (g17937.t1) or (g10119.t1) or (g6902.t1) or (g3720.t1) or (g4487.t1) or (g14391.t3) or (g14391.t2) or (g14391.t1) or (g12710.t1) or (g11799.t1) or (g12026.t1) or (g12026.t2) or (g15666.t1) or (g15666.t2) or (g16363.t1) or (g14773.t1) or (g18063.t1) or (g14682.t1) or (g14682.t2) or (g10798.t1) or (g10798.t2) or (g14772.t1) or (g7515.t1) or (g14772.t2) or (g19157.t2) or (g19157.t1) or (g4248.t1) or (g4248.t2) or (g6877.t2) or (g6877.t1) or (g7463.t1) or (g10856.t1) or (g9337.t1) or (g13302.t1) or (g12476.t1) or (g12815.t2) or (g12815.t1) or (g17553.t2) or (g17553.t1) or (g8929.t1) or (g12707.t1) or (g5793.t2) or (g5793.t1) or (g7139.t2) or (g13349.t1) or (g7139.t1)